DTTP biosynthesis in Brevundimonas viscosa

Class: Pyrimidine metabolism. Proteins placed by automatic annotation (unreviewed entries).

Member: thymidylate synthase (EC 2.1.1.45). Genes: thyA (SAMN05192570_2137, A0A1I6S3I5)
  dUMP + (6R)-5,10-methylene-5,6,7,8-tetrahydrofolate = 7,8-dihydrofolate + dTMP [RHEA:12104]
